Organism: Desulfocurvibacter africanus subsp. africanus str. Walvis Bay. Proteins placed by automatic annotation (unreviewed entries).

Sub-pathway: XMP from IMP
Step 1 of 1: IMP dehydrogenase (EC 1.1.1.205). Genes: guaB (Desaf_3238, F3Z3R4)
  IMP + NAD(+) + H2O = XMP + NADH + H(+) [RHEA:11708]

Pathway: XMP biosynthesis via de novo pathway (purine metabolism) in Desulfocurvibacter africanus subsp. africanus str. Walvis Bay.
